DNA damage response > DNA damage sensing and signalling > DNA double-strand break response kinase (ATM)
Ostreococcus lucimarinus, MapMan bin assignment (Mercator4 X4, Ensembl Plants 39)

Identifier: 14.1.1
Parent bin: DNA damage response > DNA damage sensing and signalling

Genes assigned to this bin (1):
- OSTLU_51045 (predicted protein)
